L-methionine biosynthesis via salvage pathway in Actibacterium lipolyticum

Class: Amino-acid biosynthesis. Proteins placed by automatic annotation (unreviewed entries).

Sub-pathway: S-methyl-5-thio-alpha-D-ribose 1-phosphate from S-methyl-5'-thioadenosine (phosphorylase route)
Step 1 of 1: S-methyl-5'-thioadenosine phosphorylase (EC 2.4.2.28). Genes: mtnP (COL8621_02405, A0A238KPE1)
  S-methyl-5'-thioadenosine + phosphate = 5-(methylsulfanyl)-alpha-D-ribose 1-phosphate + adenine [RHEA:11852]
